A KEGG organism pathway
Organism: Zygotorulaspora mrakii (Eukaryotes > Fungi > Ascomycetes > Saccharomycetes)
The steps and any description are KEGG's general ones. This genome's genes are matched to them by orthology.
Only part of this genome's gene assignments is listed here.

## Reaction sequence 1
Step 1: D-Galactose <=> alpha-D-Galactose (R10619, EC 5.1.3.3). Catalysed by aldose 1-epimerase: HG535_0F02820, HG535_0E00190.
Step 2: alpha-D-Galactose => alpha-D-Galactose 1-phosphate. ATP + alpha-D-Galactose <=> ADP + alpha-D-Galactose 1-phosphate (R01092, EC 2.7.1.6). Catalysed by galactokinase: HG535_0F02840.
Step 3: alpha-D-Galactose 1-phosphate + UDP-glucose <=> UDP-alpha-D-galactose + D-Glucose 1-phosphate. UDP-glucose + alpha-D-Galactose 1-phosphate <=> D-Glucose 1-phosphate + UDP-alpha-D-galactose (R00955, EC 2.7.7.12). Catalysed by UDPglucose--hexose-1-phosphate uridylyltransferase: HG535_0F02850.
Step 4: UDP-alpha-D-galactose <=> UDP-glucose. UDP-glucose <=> UDP-alpha-D-galactose (R00291, EC 5.1.3.2). Catalysed by UDP-glucose 4-epimerase: HG535_0F02820.

## Further reactions
  D-Tagatose 6-phosphate <=> D-Tagatose 1,6-bisphosphate. D-Tagatose 6-phosphate + ATP <=> D-Tagatose 1,6-bisphosphate + ADP (R03236, EC 2.7.1.11). Catalysed by 6-phosphofructokinase 1: HG535_0A07030, HG535_0E01040.
  D-Tagatose 6-phosphate <=> D-Tagatose 1,6-bisphosphate. CTP + D-Tagatose 6-phosphate <=> CDP + D-Tagatose 1,6-bisphosphate (R03237, EC 2.7.1.11). Catalysed by 6-phosphofructokinase 1: HG535_0A07030, HG535_0E01040.
  D-Tagatose 6-phosphate <=> D-Tagatose 1,6-bisphosphate. UTP + D-Tagatose 6-phosphate <=> UDP + D-Tagatose 1,6-bisphosphate (R03238, EC 2.7.1.11). Catalysed by 6-phosphofructokinase 1: HG535_0A07030, HG535_0E01040.
  D-Tagatose 6-phosphate <=> D-Tagatose 1,6-bisphosphate. ITP + D-Tagatose 6-phosphate <=> IDP + D-Tagatose 1,6-bisphosphate (R03239, EC 2.7.1.11). Catalysed by 6-phosphofructokinase 1: HG535_0A07030, HG535_0E01040.
  alpha-D-Glucose <=> alpha-D-Glucose 6-phosphate. ATP + alpha-D-Glucose <=> ADP + alpha-D-Glucose 6-phosphate (R01786, EC 2.7.1.1). Catalysed by hexokinase: HG535_0A00500, HG535_0E01730, HG535_0G05140.
  alpha-D-Galactosyl-(1->3)-1D-myo-inositol <=> D-Galactose + myo-Inositol. alpha-D-Galactosyl-(1->3)-1D-myo-inositol + H2O <=> myo-Inositol + D-Galactose (R01194, EC 3.2.1.22). Catalysed by alpha-galactosidase: HG535_0A08970.
  Raffinose => Sucrose. Raffinose + H2O <=> D-Galactose + Sucrose (R01103, EC 3.2.1.22). Catalysed by alpha-galactosidase: HG535_0A08970.
  Sucrose => D-Glucose + D-Fructose. Sucrose + H2O <=> D-Fructose + D-Glucose (R00801, EC 3.2.1.10, 3.2.1.26). Catalysed by oligo-1,6-glucosidase: HG535_0B05290; beta-fructofuranosidase: HG535_0G03210.
  Raffinose => Melibiose. Raffinose + H2O <=> Melibiose + D-Fructose (R02410, EC 3.2.1.26). Catalysed by beta-fructofuranosidase: HG535_0G03210.
  Melibiose => D-Galactose + D-Glucose. Melibiose + H2O <=> D-Galactose + D-Glucose (R01101, EC 3.2.1.22). Catalysed by alpha-galactosidase: HG535_0A08970.
  Stachyose => D-Galactose + Raffinose. Stachyose + H2O <=> Raffinose + D-Galactose (R03634, EC 3.2.1.22). Catalysed by alpha-galactosidase: HG535_0A08970.
  Stachyose => D-Gal alpha 1->6D-Gal alpha 1->6D-Glucose. Stachyose + H2O <=> D-Gal alpha 1->6D-Gal alpha 1->6D-Glucose + D-Fructose (R03635, EC 3.2.1.26). Catalysed by beta-fructofuranosidase: HG535_0G03210.
  D-Gal alpha 1->6D-Gal alpha 1->6D-Glucose => Melibiose + D-Galactose. D-Gal alpha 1->6D-Gal alpha 1->6D-Glucose + H2O <=> D-Galactose + Melibiose (R05549, EC 3.2.1.22). Catalysed by alpha-galactosidase: HG535_0A08970.
  D-Glucose 1-phosphate <=> UDP-glucose. UTP + D-Glucose 1-phosphate <=> Diphosphate + UDP-glucose (R00289, EC 2.7.7.9). Catalysed by UTP--glucose-1-phosphate uridylyltransferase: HG535_0A08280.
  D-Glucose 1-phosphate <=> alpha-D-Glucose 6-phosphate (R00959, EC 5.4.2.2). Catalysed by phosphoglucomutase: HG535_0A07760, HG535_0D03070, HG535_0F02860.
  3-beta-D-Galactosyl-sn-glycerol <=> Glycerol + D-Galactose. 3-beta-D-Galactosyl-sn-glycerol + H2O <=> D-Galactose + Glycerol (R01104, EC 3.2.1.22). Catalysed by alpha-galactosidase: HG535_0A08970.
  Epimelibiose <=> D-Mannose + D-Galactose. Epimelibiose + H2O <=> D-Mannose + D-Galactose (R01329, EC 3.2.1.22). Catalysed by alpha-galactosidase: HG535_0A08970.
  Melibiitol <=> D-Sorbitol + D-Galactose. Melibiitol + H2O <=> D-Sorbitol + D-Galactose (R02926, EC 3.2.1.22). Catalysed by alpha-galactosidase: HG535_0A08970.

The pathway described above: Galactose metabolism - Zygotorulaspora mrakii
KEGG pathway zmk00052
Class: Metabolism > Carbohydrate metabolism

## Modules complete in this genome
  Galactose degradation, Leloir pathway, galactose => alpha-D-glucose-1P (M00632)
  UDP-Gal biosynthesis, Gal => UDP-Gal (M00554)
